Pentose and glucuronate interconversions - Methylomarinovum tepidoasis
KEGG pathway meiy00040
Organism: Methylomarinovum tepidoasis (Prokaryotes > Bacteria > other Gammaproteobacteria > Methylomarinovum)
Genes are placed on KEGG's reference pathway by orthology. The organism may not use every step.
Only part of this genome's gene assignments is listed here.
Class: Metabolism > Carbohydrate metabolism

Reactions
  UDP-glucose <=> UDP-glucuronate. UDP-glucose + H2O + 2 NAD+ <=> UDP-glucuronate + 2 NADH + 2 H+ (R00286, EC 1.1.1.22). Catalysed by UDPglucose 6-dehydrogenase: MIN45_P2071.
  D-Glucose 1-phosphate => UDP-glucose. UTP + D-Glucose 1-phosphate <=> Diphosphate + UDP-glucose (R00289, EC 2.7.7.9). Catalysed by UTP--glucose-1-phosphate uridylyltransferase: MIN45_P0640.
  D-Xylose => D-Xylonolactone. D-Xylose + NAD+ <=> D-Xylonolactone + NADH + H+ (R01429, EC 1.1.1.121, 1.1.1.175). Catalysed by D-xylose 1-dehydrogenase (NADP+, D-xylono-1,5-lactone-forming): MIN45_P2094.
  D-Xylose => D-Xylonolactone. D-Xylose + NADP+ <=> D-Xylonolactone + NADPH + H+ (R01430, EC 1.1.1.179). Catalysed by D-xylose 1-dehydrogenase (NADP+, D-xylono-1,5-lactone-forming): MIN45_P2094.
  D-Ribulose 5-phosphate <=> D-Xylulose 5-phosphate (R01529, EC 5.1.3.1). Catalysed by ribulose-phosphate 3-epimerase: MIN45_P0817, MIN45_P1814.
